Organism: Marchantia polymorpha
Source: MapMan bin assignment (MapMan store resource 538)

Genes assigned to this bin (2):
- mapolyy_a0040
- mapoly0017s0028

MapMan bin: Protein modification > phosphorylation > CMGC protein kinase superfamily > protein kinase (SRPK)
Identifier: 18.4.3.5
Parent bin: Protein modification > phosphorylation > CMGC protein kinase superfamily
